L-homocysteine biosynthesis in Corynebacterium deserti GIMN1.010

Class: Amino-acid biosynthesis. Proteins placed by automatic annotation (unreviewed entries).

Sub-pathway: L-homocysteine from S-adenosyl-L-homocysteine
Step 1 of 1: adenosylhomocysteinase (EC 3.13.2.1). Genes: ahcY (CDES_03800, A0A0M4CVX4)
  S-adenosyl-L-homocysteine + H2O = L-homocysteine + adenosine [RHEA:21708]
